Organism: Lachancea dasiensis. Proteins placed by automatic annotation (unreviewed entries).

Sub-pathway: alpha-D-mannose 1-phosphate from D-fructose 6-phosphate
Step 1 of 2: mannose-6-phosphate isomerase (EC 5.3.1.8). Genes: LADA_0E13322G (A0A1G4JFI2)
  D-mannose 6-phosphate = D-fructose 6-phosphate [RHEA:12356]
Step 2 of 2: phosphomannomutase (EC 5.4.2.8). Genes: LADA_0C11980G (A0A1G4J281)
  alpha-D-mannose 1-phosphate = D-mannose 6-phosphate [RHEA:11140]

Sub-pathway: GDP-alpha-D-mannose from alpha-D-mannose 1-phosphate (GTP route)
Step 1 of 1: mannose-1-phosphate guanylyltransferase (EC 2.7.7.13). Genes: LADA_0E12090G (A0A1G4JFM1)
  alpha-D-mannose 1-phosphate + GTP + H(+) = GDP-alpha-D-mannose + diphosphate [RHEA:15229]

Pathway: GDP-alpha-D-mannose biosynthesis (nucleotide-sugar biosynthesis) in Lachancea dasiensis.
